Adenosylcobalamin biosynthesis in Posidoniimonas corsicana

Class: Cofactor biosynthesis. Proteins placed by automatic annotation (unreviewed entries).

Sub-pathway: adenosylcobalamin from cob(II)yrinate a,c-diamide
Step 2 of 7: corrinoid adenosyltransferase (EC 2.5.1.17). Genes: yvqK (KOR34_50150, A0A5C5UVM7)
  2 cob(II)yrinate a,c diamide + reduced [electron-transfer flavoprotein] + 2 ATP = 2 adenosylcob(III)yrinate a,c-diamide + 2 triphosphate + oxidized [electron-transfer flavoprotein] + 3 H(+) [RHEA:11528]
  2 cob(II)alamin + reduced [electron-transfer flavoprotein] + 2 ATP = 2 adenosylcob(III)alamin + 2 triphosphate + oxidized [electron-transfer flavoprotein] + 3 H(+) [RHEA:28671]

Not placed at a step:
Other members. Genes: cobL (KOR34_11390, A0A5C5VEV0)
